A KEGG organism pathway
Organism: Neogale vison (American mink) (Eukaryotes > Animals > Mammals > Carnivora)
Projected from a reference pathway through KEGG orthologs, so not all of it need apply to this organism.

[Interactions and regulation (reference wiring, genes placed by orthology)]
  PDGFRA activates PIK3CD group (PIK3CD, PIK3CA, PIK3CB, PIK3R3, PIK3R2, PIK3R1) and GRB2.
  GRB2 activates SOS2/SOS1.
  SOS2/SOS1 activates HRAS group (HRAS, KRAS, NRAS, 122899136 [NRAS]).
  HRAS group activates RAF1.
  RAF1 activates MAP2K1/MAP2K2 by phosphorylation.
  MAP2K1/MAP2K2 activates MAPK3/MAPK1 by phosphorylation.
  MAPK3/MAPK1 activates ELK1 and SP1.
  PIK3CD group activates Phosphatidylinositol-3,4,5-trisphosphate.
  Phosphatidylinositol-3,4,5-trisphosphate activates AKT1/AKT2/AKT3.
  AKT1/AKT2/AKT3 activates IKBKG/CHUK/IKBKB by phosphorylation.
  AKT1/AKT2/AKT3 inhibits the complex of TSC2 + TSC1.
  The complex of TSC2 + TSC1 inhibits RHEB.
  RHEB activates MTOR.
  MTOR inhibits EIF4EBP1 by phosphorylation.
  MTOR activates RPS6KB1/RPS6KB2 by phosphorylation.
  IKBKG/CHUK/IKBKB indirectly activates NFKB1/RELA.
  EGFR activates GRB2.
  EGFR indirectly activates PIK3CD group.
  TNF activates TNFRSF1A.
  TNFRSF1A activates the complex of RIPK1 + TRADD + TRAF5 + TRAF2.
  The complex of RIPK1 + TRADD + TRAF5 + TRAF2 activates CHUK/IKBKB/IKBKG.
  CHUK/IKBKB/IKBKG phosphorylates NFKBIA.
  NFKBIA dissociates from NFKB1/RELA.
  NFKB1/RELA induces expression of 122907669 [CCL2], CCL5, CXCL8 and IL6.
  The complex of ITGAV + ITGB3 activates SRC.
  SRC activates RAC1/RAC2/RAC3.
  RAC1/RAC2/RAC3 inhibits RHOA.
  CGAS activates Cyclic GMP-AMP.
  Cyclic GMP-AMP activates STING1.
  STING1 activates TBK1.
  TBK1 activates IRF3 by phosphorylation.
  IRF3 induces expression of 122916735 [IFNA] group (122916735 [IFNA], 122916921 [IFNA], 122916922 [IFNA], 122916923 [IFNA], 122916924 [IFNA], 122916925 [IFNA], 122916926 [IFNA], 122916927 [IFNA], 122916929 [IFNA], 122916930 [IFNA], 122916931 [IFNA], 122916932 [IFNA], 122916933 [IFNA], 122916934 [IFNA], 122916935 [IFNA], 122916936 [IFNA], 122916937 [IFNA], 122917563 [IFNA], 122917564 [IFNA]) and IFNB1.
  IL1B activates IL1R1.
  IL1R1 indirectly activates CHUK/IKBKB/IKBKG.
  GNB1 group (GNB1, GNB2, GNB3, GNB4, GNB5, GNG2, GNG3, GNG4, GNG5, GNG7, GNG8, GNG10, GNG11, GNG12, GNG14, GNG13, GNGT1, GNGT2, 122901985 [GNG5], 122906945 [GNG5]) activates PIK3CD group.
  AKT1/AKT2/AKT3 activates CHUK/IKBKB/IKBKG by phosphorylation.
  GNAQ/GNA11 activates PLCB3/PLCB1/PLCB4.
  PLCB3/PLCB1/PLCB4 activates D-myo-Inositol 1,4,5-trisphosphate and Diacylglycerol.
  D-myo-Inositol 1,4,5-trisphosphate activates ITPR1/ITPR2/ITPR3.
  Calcium cation activates CALML3 group (CALML3, CALML4, CALM1, CALML6, CALM3, CALM2, 122891509 [CALM]).
  CALML3 group binds PPP3CA group (PPP3CA, PPP3CC, PPP3CB, PPP3R2).
  PPP3CA group activates NFATC1 group (NFATC1, NFATC2, NFATC3, NFATC4) by dephosphorylation.
  NFATC1 group induces expression of CXCL8 and PTGS2.
  PTGS2 indirectly activates Prostaglandin E2.
  Prostaglandin E2 activates PTGER1 group (PTGER1, PTGER2, PTGER3, PTGER4).
  PTGER1 group activates 122915932 [GNAS]/122915933 [GNAS], GNAI3 group (GNAI3, GNAI1, GNAI2, GNAO1) and GNB1 group.
  PIK3CD group indirectly activates AKT1/AKT2/AKT3.
  AKT1/AKT2/AKT3 inhibits GSK3B.
  GSK3B inhibits CTNNB1.
  CTNNB1 induces expression of CCND1 and MYC.
  GNAI3 group inhibits ADCY1 group (ADCY1, ADCY2, ADCY3, ADCY4, ADCY5, ADCY6, ADCY7, ADCY8, ADCY9).
  ADCY1 group indirectly activates PRKACB/PRKACA.
  PRKACB/PRKACA indirectly activates CTNNB1.
  122915932 [GNAS]/122915933 [GNAS] activates ADCY1 group.
  GNA12/GNA13 activates ARHGEF1 group (ARHGEF1, ARHGEF11, ARHGEF12, AKAP13).
  ARHGEF1 group activates RHOA.
  RHOA activates ROCK1/ROCK2.
  ROCK1/ROCK2 activates CTNNB1.
  IL6 activates IL6R.
  IL6R activates JAK1.
  JAK1 activates STAT3.
  STAT3 induces expression of CCND1, PTGS2 and VEGFA.
  GNB1 group activates PLCB3/PLCB1/PLCB4.
  GNB1 group indirectly activates RHOA.
  RHOA indirectly activates MAP2K6.
  MAP2K6 activates MAPK12 group (MAPK12, MAPK11, MAPK13, MAPK14).
  MAPK12 group indirectly activates CREB1 group (CREB1, ATF2, ATF4, CREB3L2, CREB3L3, CREB3L1, CREB3, CREB3L4, CREB5, ATF6B).
  CXCL12 activates CXCR4.
  CXCR4 activates GNB1 group.
  PRKACB/PRKACA activates CREB1 group.
  Calcium cation activates PRKCA/PRKCB/PRKCG.
  PRKCA/PRKCB/PRKCG indirectly activates PTK2B.
  PTK2B activates the complex of PTK2 + CRKL/CRK + BCAR1 + PXN.
  IL10RA/IL10RB activates JAK1.
  The complex of TAP1/TAP2 + TAPBP binds the complex of PDIA3 + CALR.
  The complex of PDIA3 + CALR binds 122907014 [MHC1] group (122907014 [MHC1], 122911831 [MHC1], 122911837 [MHC1], 122911846 [MHC1], 122911852 [MHC1], 122911871 [MHC1], 122911891 [MHC1], 122915401 [MHC1]).
  122907014 [MHC1] group binds B2M.
  MDM2 inhibits TP53.
  TP53 induces expression of CDKN1A.
  CDKN1A inhibits the complex of CDK4/CDK6 + CCND1.
  The complex of CDK4/CDK6 + CCND1 phosphorylates RB1.
  RB1 dissociates from E2F1/E2F2/E2F3.
  CCL5 activates 122909493 [CCR1]/122910685 [CCR3]/122909492 [CCR5].
  TNFRSF1A binds TRADD.
  TRADD activates FADD.
  FADD activates CASP8.
  CASP8 activates BID/122889094 [BID] and CASP3.
  BID/122889094 [BID] activates BAX and BAK1.
  BAK1 activates 122902631 [CYC]/122902991 [CYC]/122904917 [CYC].
  122902631 [CYC]/122902991 [CYC]/122904917 [CYC] activates CASP9.
  CASP9 activates CASP3.
  BAX activates 122902631 [CYC]/122902991 [CYC]/122904917 [CYC].
  FASLG activates FAS.
  FAS activates FADD.

[Genes]
  PIK3CD (122899425): phosphatidylinositol 4,5-bisphosphate 3-kinase catalytic subunit delta isoform isoform X1 [K00922; EC 2.7.1.153]
  PIK3CA (122908712): phosphatidylinositol 4,5-bisphosphate 3-kinase catalytic subunit alpha isoform [K00922; EC 2.7.1.153]
  PIK3CB (122908899): phosphatidylinositol 4,5-bisphosphate 3-kinase catalytic subunit beta isoform [K00922; EC 2.7.1.153]
  CDK4 (122892356): cyclin-dependent kinase 4 isoform X1 [K02089; EC 2.7.11.22]
  CDK6 (122904813): cyclin-dependent kinase 6 [K02091; EC 2.7.11.22]
  CTNNB1 (122908975): catenin beta-1 [K02105]
  BAX (122911843): apoptosis regulator BAX [K02159]
  122891509: calmodulin-like [K02183]
  CALML3 (122891793): calmodulin-like protein 3 [K02183]
  CALML4 (122893865): calmodulin-like protein 4 [K02183]
  CALM1 (122894399): calmodulin-1 [K02183]
  CALML6 (122898670): calmodulin-like protein 6 [K02183]
  CALM3 (122911918): calmodulin-3 [K02183]
  CALM2 (122916371): calmodulin-2 [K02183]
  CASP3 (122889990): caspase-3 [K02187; EC 3.4.22.56]
  FADD (122913265): FAS-associated death domain protein isoform X1 [K02373]
  NFKB1 (122889330): nuclear factor NF-kappa-B p105 subunit isoform X1 [K02580]
  PIK3R3 (122899916): phosphatidylinositol 3-kinase regulatory subunit gamma [K02649]
  PIK3R2 (122909588): phosphatidylinositol 3-kinase regulatory subunit beta [K02649]
  PIK3R1 (122918946): phosphatidylinositol 3-kinase regulatory subunit alpha isoform X1 [K02649]
  PRKCA (122906063): protein kinase C alpha type [K02677; EC 2.7.11.13]
  HRAS (122913220): GTPase HRas isoform X1 [K02833]
  RIPK1 (122912358): receptor-interacting serine/threonine-protein kinase 1 [K02861; EC 2.7.11.1]
  GSK3B (122908538): glycogen synthase kinase-3 beta isoform X1 [K03083; EC 2.7.11.26]
  SOS2 (122894274): son of sevenless homolog 2 isoform X1 [K03099]
  SOS1 (122915138): son of sevenless homolog 1 isoform X1 [K03099]
  TNF (122899945): tumor necrosis factor isoform X1 [K03156]
  TNFRSF1A (122892505): tumor necrosis factor receptor superfamily member 1A [K03158]
  TRADD (122911363): tumor necrosis factor receptor type 1-associated DEATH domain protein [K03171]
  TRAF2 (122917083): TNF receptor-associated factor 2 isoform X1 [K03173; EC 2.3.2.27]
  122909493: C-C chemokine receptor type 1 [K04176]
  122910685: C-C chemokine receptor type 3 [K04178]
  122909492: C-C chemokine receptor type 5 [K04180]
  CXCR4 (122902697): C-X-C chemokine receptor type 4 [K04189]
  PTGER1 (122910692): prostaglandin E2 receptor EP1 subtype [K04258]
  PTGER2 (122893685): prostaglandin E2 receptor EP2 subtype [K04259]
  PTGER3 (122900086): prostaglandin E2 receptor EP3 subtype isoform X1 [K04260]
  PTGER4 (122894832): prostaglandin E2 receptor EP4 subtype [K04261]
  PRKACB (122900129): cAMP-dependent protein kinase catalytic subunit beta isoform X1 [K04345; EC 2.7.11.11]
  PRKACA (122909651): cAMP-dependent protein kinase catalytic subunit alpha [K04345; EC 2.7.11.11]
  GNA12 (122896083): guanine nucleotide-binding protein subunit alpha-12 [K04346]
  GNG12 (122900073): guanine nucleotide-binding protein G(I)/G(S)/G(O) subunit gamma-12 [K04347]
  GNG14 (122909693): putative guanine nucleotide-binding protein G(I)/G(S)/G(O) subunit gamma-14 [K04347]
  PPP3CA (122889339): serine/threonine-protein phosphatase 2B catalytic subunit alpha isoform isoform X1 [K04348; EC 3.1.3.16]
  PPP3CC (122889778): serine/threonine-protein phosphatase 2B catalytic subunit gamma isoform isoform X1 [K04348; EC 3.1.3.16]
  PPP3CB (122900795): serine/threonine-protein phosphatase 2B catalytic subunit beta isoform isoform X1 [K04348; EC 3.1.3.16]
  EGFR (122904647): epidermal growth factor receptor [K04361; EC 2.7.10.1]
  PDGFRA (122919222): platelet-derived growth factor receptor alpha isoform X1 [K04363; EC 2.7.10.1]
  GRB2 (122905991): growth factor receptor-bound protein 2 [K04364]
  RAF1 (122909192): RAF proto-oncogene serine/threonine-protein kinase isoform X1 [K04366; EC 2.7.11.1]
  MAP2K1 (122892965): dual specificity mitogen-activated protein kinase kinase 1 [K04368; EC 2.7.12.2]
  MAP2K2 (122909871): dual specificity mitogen-activated protein kinase kinase 2 [K04369; EC 2.7.12.2]
  MAPK3 (122895342): mitogen-activated protein kinase 3 [K04371; EC 2.7.11.24]
  MAPK1 (122903200): mitogen-activated protein kinase 1 [K04371; EC 2.7.11.24]
  ATF4 (122891883): cyclic AMP-dependent transcription factor ATF-4 [K04374]
  ELK1 (122896725): ETS domain-containing protein Elk-1 isoform X1 [K04375]
  MYC (122904298): myc proto-oncogene protein [K04377]
  IL1R1 (122916395): interleukin-1 receptor type 1 [K04386]
  FASLG (122918121): tumor necrosis factor ligand superfamily member 6 [K04389]
  FAS (122900656): tumor necrosis factor receptor superfamily member 6 [K04390]
  RAC1 (122895963): ras-related C3 botulinum toxin substrate 1 isoform X1 [K04392]
  CASP8 (122902190): caspase-8 isoform X1 [K04398; EC 3.4.22.61]
  CASP9 (122899479): caspase-9 isoform X1 [K04399; EC 3.4.22.62]
  MAP2K6 (122906041): dual specificity mitogen-activated protein kinase kinase 6 isoform X1 [K04433; EC 2.7.12.2]
  CRKL (122903191): crk-like protein [K04438]
  CRK (122906356): adapter molecule crk isoform X1 [K04438]
  MAPK12 (122891909): mitogen-activated protein kinase 12 isoform X1 [K04441; EC 2.7.11.24]
  MAPK11 (122891975): mitogen-activated protein kinase 11 [K04441; EC 2.7.11.24]
  MAPK13 (122910068): mitogen-activated protein kinase 13 isoform X1 [K04441; EC 2.7.11.24]
  MAPK14 (122910086): mitogen-activated protein kinase 14 isoform X1 [K04441; EC 2.7.11.24]
  NFATC1 (122902796): nuclear factor of activated T-cells, cytoplasmic 1 isoform X1 [K04446]
  ATF2 (122902614): cyclic AMP-dependent transcription factor ATF-2 isoform X1 [K04450]
  TP53 (122906719): cellular tumor antigen p53 [K04451]
  AKT1 (122894172): RAC-alpha serine/threonine-protein kinase [K04456; EC 2.7.11.1]
  AKT2 (122912036): RAC-beta serine/threonine-protein kinase isoform X1 [K04456; EC 2.7.11.1]
  AKT3 (122918524): RAC-gamma serine/threonine-protein kinase isoform X1 [K04456; EC 2.7.11.1]
  CHUK (122901015): inhibitor of nuclear factor kappa-B kinase subunit alpha isoform X1 [K04467; EC 2.7.11.10]
  CCND1 (122913270): G1/S-specific cyclin-D1 [K04503]
  RHOA (122909429): transforming protein RhoA [K04513]
  ROCK1 (122902995): rho-associated protein kinase 1 isoform X1 [K04514; EC 2.7.11.39]
  IL1B (122915760): interleukin-1 beta [K04519]
  GNAO1 (122911436): guanine nucleotide-binding protein G(o) subunit alpha isoform X1 [K04534]
  GNB1 (122899348): guanine nucleotide-binding protein G(I)/G(S)/G(T) subunit beta-1 [K04536]
  GNB2 (122896086): guanine nucleotide-binding protein G(I)/G(S)/G(T) subunit beta-2 [K04537]
  GNB4 (122908715): guanine nucleotide-binding protein subunit beta-4 [K04538]
  GNB5 (122892946): guanine nucleotide-binding protein subunit beta-5 [K04539]
  GNG3 (122913015): guanine nucleotide-binding protein G(I)/G(S)/G(O) subunit gamma-3 [K04540]
  GNG4 (122898876): guanine nucleotide-binding protein G(I)/G(S)/G(O) subunit gamma-4 isoform X1 [K04541]
  GNG5 (122900135): guanine nucleotide-binding protein G(I)/G(S)/G(O) subunit gamma-5 [K04542]
  122901985: guanine nucleotide-binding protein G(I)/G(S)/G(O) subunit gamma-5 [K04542]
  122906945: guanine nucleotide-binding protein G(I)/G(S)/G(O) subunit gamma-5 [K04542]
  GNG7 (122909910): guanine nucleotide-binding protein G(I)/G(S)/G(O) subunit gamma-7 [K04543]
  GNG8 (122913893): guanine nucleotide-binding protein G(I)/G(S)/G(O) subunit gamma-8 [K04544]
  GNG10 (122917352): guanine nucleotide-binding protein G(I)/G(S)/G(O) subunit gamma-10 [K04545]
  GNG11 (122904822): guanine nucleotide-binding protein G(I)/G(S)/G(O) subunit gamma-11 [K04546]
  GNG13 (122895413): guanine nucleotide-binding protein G(I)/G(S)/G(O) subunit gamma-13 [K04547]
  GNGT1 (122904821): guanine nucleotide-binding protein G(T) subunit gamma-T1 [K04548]
  GNGT2 (122906603): guanine nucleotide-binding protein G(I)/G(S)/G(O) subunit gamma-T2 [K04549]
  GNAI3 (122900295): guanine nucleotide-binding protein G(i) subunit alpha-3 [K04630]
  GNAI1 (122904758): guanine nucleotide-binding protein G(i) subunit alpha-1 isoform X1 [K04630]
  GNAI2 (122909406): guanine nucleotide-binding protein G(i) subunit alpha-2 [K04630]
  122915932: guanine nucleotide-binding protein G(s) subunit alpha [K04632]
  122915933: guanine nucleotide-binding protein G(s) subunit alpha [K04632]
  GNAQ (122917675): guanine nucleotide-binding protein G(q) subunit alpha [K04634]
  GNA11 (122909893): guanine nucleotide-binding protein subunit alpha-11 [K04635]
  GNA13 (122906056): guanine nucleotide-binding protein subunit alpha-13 [K04639]
  SP1 (122892412): transcription factor Sp1 [K04684]
  RPS6KB1 (122906505): ribosomal protein S6 kinase beta-1 isoform X1 [K04688; EC 2.7.11.1]
  RPS6KB2 (122913186): ribosomal protein S6 kinase beta-2 isoform X1 [K04688; EC 2.7.11.1]
  STAT3 (122906196): signal transducer and activator of transcription 3 isoform X1 [K04692]
  122889094: BH3 interacting domain death agonist [K04726]
  BID (122891540): BH3-interacting domain death agonist [K04726]
  NFKBIA (122893621): NF-kappa-B inhibitor alpha [K04734]
  RELA (122913121): transcription factor p65 [K04735]
  ITPR1 (122909251): inositol 1,4,5-trisphosphate receptor type 1 isoform X1 [K04958]
  ITPR2 (122891087): inositol 1,4,5-trisphosphate receptor type 2 [K04959]
  ITPR3 (122910530): inositol 1,4,5-trisphosphate receptor type 3 isoform X1 [K04960]
  CXCR2 (122902296): C-X-C chemokine receptor type 2 [K05050]
  IL6R (122918234): interleukin-6 receptor subunit alpha isoform X1 [K05055]
  IL10RA (122912323): interleukin 10 receptor alpha [K05134]
  IL10RB (122908331): interleukin 10 receptor beta [K05135]
  IL6 (122904064): interleukin-6 [K05405]
  122907685: regakine-1-like [K05408]
  TBK1 (122891093): serine/threonine-protein kinase TBK1 [K05410; EC 2.7.11.10]
  IRF3 (122911811): interferon regulatory factor 3 isoform X1 [K05411]
  122916735: interferon alpha [K05414]
  122916921: interferon alpha [K05414]
  122916922: interferon alpha [K05414]
  122916923: interferon alpha [K05414]
  122916924: interferon alpha [K05414]
  122916925: interferon alpha [K05414]
  122916926: interferon alpha [K05414]
  122916927: interferon alpha [K05414]
  122916929: interferon alpha [K05414]
  122916930: interferon alpha [K05414]
  122916931: interferon alpha [K05414]
  122916932: interferon alpha [K05414]
  122916933: interferon alpha [K05414]
  122916934: interferon alpha [K05414]
  122916935: interferon alpha [K05414]
  122916936: interferon alpha [K05414]
  122916937: interferon alpha [K05414]
  122917563: interferon alpha [K05414]
  122917564: interferon alpha [K05414]
  IFNB1 (122916938): interferon beta [K05415]
  VEGFA (122901177): vascular endothelial growth factor A [K05448]
  CX3CL1 (122911416): fractalkine [K05508]
  TAP1 (122911173): antigen peptide transporter 1 [K05653; EC 7.4.2.14]
  TAP2 (122911181): antigen peptide transporter 2 isoform X1 [K05654; EC 7.4.2.14]
  SRC (122916091): proto-oncogene tyrosine-protein kinase Src isoform X1 [K05704; EC 2.7.10.2]
  PTK2 (122904271): focal adhesion kinase 1 isoform X1 [K05725; EC 2.7.10.2]
  BCAR1 (122911232): breast cancer anti-estrogen resistance protein 1 isoform X1 [K05726]
  PXN (122903363): paxillin isoform X1 [K05760]
  PLCB3 (122913059): 1-phosphatidylinositol 4,5-bisphosphate phosphodiesterase beta-3 [K05858; EC 3.1.4.11]
  PLCB1 (122916255): 1-phosphatidylinositol 4,5-bisphosphate phosphodiesterase beta-1 isoform X1 [K05858; EC 3.1.4.11]
  PLCB4 (122916256): 1-phosphatidylinositol 4,5-bisphosphate phosphodiesterase beta-4 isoform X1 [K05858; EC 3.1.4.11]
  CREB1 (122902244): cyclic AMP-responsive element-binding protein 1 isoform X1 [K05870]
  PTK2B (122889648): protein-tyrosine kinase 2-beta isoform X1 [K05871; EC 2.7.10.2]
  PPP3R2 (122917394): calcineurin subunit B type 2 [K06268]
  ITGAV (122902666): integrin alpha-V [K06487]
  ITGB3 (122906101): integrin beta-3 [K06493]
  RB1 (122907082): retinoblastoma-associated protein [K06618]
  E2F3 (122913122): transcription factor E2F3 isoform X1 [K06620]
  CDKN1A (122907321): cyclin-dependent kinase inhibitor 1 [K06625]
  MDM2 (122892405): E3 ubiquitin-protein ligase Mdm2 isoform X1 [K06643; EC 2.3.2.27]
  122907014: MHC class I antigen [K06751]
  122911831: MHC class I antigen [K06751]
  122911837: MHC class I antigen [K06751]
  122911846: MHC class I antigen [K06751]
  122911852: MHC class I antigen [K06751]
  122911871: MHC class I antigen [K06751]
  122911891: MHC class I antigen [K06751]
  122915401: MHC class I antigen [K06751]
  MTOR (122899446): serine/threonine-protein kinase mTOR [K07203; EC 2.7.11.1]
  EIF4EBP1 (122889886): eukaryotic translation initiation factor 4E-binding protein 1 [K07205]
  TSC1 (122917138): hamartin [K07206]
  TSC2 (122896129): tuberin isoform X1 [K07207]
  RHEB (122905217): GTP-binding protein Rheb [K07208]
  IKBKB (122889856): inhibitor of nuclear factor kappa-B kinase subunit beta isoform X1 [K07209; EC 2.7.11.10]
  IKBKG (122897563): NF-kappa-B essential modulator isoform X1 [K07210]
  ARHGEF12 (122912374): rho guanine nucleotide exchange factor 12 isoform X1 [K07532]
  GNB3 (122892610): guanine nucleotide-binding protein G(I)/G(S)/G(T) subunit beta-3 [K07825]
  GNG2 (122893048): guanine nucleotide-binding protein G(I)/G(S)/G(O) subunit gamma-2 [K07826]
  KRAS (122892446): GTPase KRas isoform X1 [K07827]
  122899136: LOW QUALITY PROTEIN: GTPase NRas-like [K07828]
  NRAS (122900359): GTPase NRas [K07828]
  RAC2 (122891553): ras-related C3 botulinum toxin substrate 2 isoform X1 [K07860]
  RAC3 (122905874): ras-related C3 botulinum toxin substrate 3 isoform X1 [K07861]
  ADCY1 (122904661): adenylate cyclase type 1 [K08041; EC 4.6.1.1]
  ADCY2 (122896073): adenylate cyclase type 2 [K08042; EC 4.6.1.1]
  ADCY3 (122915263): adenylate cyclase type 3 [K08043; EC 4.6.1.1]
  ADCY4 (122893638): adenylate cyclase type 4 [K08044; EC 4.6.1.1]
  ADCY5 (122908870): adenylate cyclase type 5 isoform X1 [K08045; EC 4.6.1.1]
  ADCY6 (122892410): adenylate cyclase type 6 [K08046; EC 4.6.1.1]
  ADCY7 (122911463): adenylate cyclase type 7 isoform X1 [K08047; EC 4.6.1.1]
  ADCY8 (122904294): adenylate cyclase type 8 [K08048; EC 4.6.1.1]
  ADCY9 (122895879): adenylate cyclase type 9 [K08049; EC 4.6.1.1]
  B2M (122893839): beta-2-microglobulin [K08055]
  PDIA3 (122894456): protein disulfide-isomerase A3 [K08056; EC 5.3.4.1]
  CALR (122909675): calreticulin [K08057]
  TAPBP (122910811): TAP binding protein (tapasin) [K08058]
  122902631: cytochrome c [K08738]
  122902991: cytochrome c [K08738]
  122904917: cytochrome c [K08738]
  CREB5 (122904940): cyclic AMP-responsive element-binding protein 5 isoform X1 [K09047]
  CREB3L2 (122905111): cyclic AMP-responsive element-binding protein 3-like protein 2 isoform X1 [K09048]
  CREB3L3 (122910819): cyclic AMP-responsive element-binding protein 3-like protein 3 isoform X1 [K09048]
  CREB3L1 (122912878): cyclic AMP-responsive element-binding protein 3-like protein 1 [K09048]
  CREB3 (122917481): cyclic AMP-responsive element-binding protein 3 isoform X1 [K09048]
  CREB3L4 (122918221): cyclic AMP-responsive element-binding protein 3-like protein 4 isoform X1 [K09048]
  ATF6B (122911345): cyclic AMP-dependent transcription factor ATF-6 beta [K09049]
  E2F2 (122898612): transcription factor E2F2 [K09389]
  TRAF5 (122918546): TNF receptor-associated factor 5 isoform X1 [K09849]
  CXCL8 (122919291): interleukin-8 [K10030]
  CXCL12 (122900892): stromal cell-derived factor 1 isoform X1 [K10031]
  JAK1 (122900048): tyrosine-protein kinase JAK1 [K11217; EC 2.7.10.2]
  PTGS2 (122918633): prostaglandin G/H synthase 2 [K11987; EC 1.14.99.1]
  ARHGEF1 (122912005): rho guanine nucleotide exchange factor 1 isoform X1 [K12330]
  ARHGEF11 (122918318): rho guanine nucleotide exchange factor 11 isoform X1 [K12331]
  CCL5 (122907678): C-C motif chemokine 5 [K12499]
  STING1 (122890962): stimulator of interferon genes protein [K12654]
  122907687: C-C motif chemokine 4 [K12964]
  BAK1 (122910577): bcl-2 homologous antagonist/killer [K14021]
  122907669: C-C motif chemokine 2 [K14624]
  AKAP13 (122894117): A-kinase anchor protein 13 isoform X1 [K16529]
  NFATC2 (122915966): nuclear factor of activated T-cells, cytoplasmic 2 [K17332]
  NFATC3 (122911312): nuclear factor of activated T-cells, cytoplasmic 3 isoform X1 [K17333]
  NFATC4 (122893622): nuclear factor of activated T-cells, cytoplasmic 4 isoform X1 [K17334]
  ROCK2 (122915310): rho-associated protein kinase 2 [K17388; EC 2.7.11.39]
  E2F1 (122916153): transcription factor E2F1 [K17454]
  CGAS (122899794): cyclic GMP-AMP synthase [K17834; EC 2.7.7.86]
  PRKCB (122895627): protein kinase C beta type isoform X1 [K19662; EC 2.7.11.13]
  PRKCG (122911685): protein kinase C gamma type [K19663; EC 2.7.11.13]
  TAPBPL (122891462): tapasin-related protein isoform X1 [K28445]

This pathway is Human cytomegalovirus infection - Neogale vison (American mink).
KEGG pathway nvs05163
Class: Human Diseases > Infectious disease: viral
